One carbon pool by folate in unclassified Clostridium (metagenomic species pangenome msp_1866)
Subsystem of Gut microbiome atlas model msp_1866, a genome-scale metabolic model of unclassified Clostridium (metagenomic species pangenome msp_1866). It holds 14 reactions.
The model file names no subsystems; reactions are grouped by the subsystem or pathway that their identifiers have in BiGG, VMH, KEGG or MetaCyc, so a group may be only a fragment of its pathway.

1. 5,6,7,8-Tetrahydrofolate:NAD+ oxidoreductase, EC 1.5.1.3
   NADH + H+ + Dihydrofolate -> NAD + Tetrahydrofolate  (cytosol)

2. Formate:tetrahydrofolate ligase (ADP-forming), EC 3.5.4.9, 6.3.4.3
   ATP + Formate + Tetrahydrofolate -> ADP + Phosphate + 10-Formyltetrahydrofolate  (cytosol)

3. 5,10-Methenyltetrahydrofolate 5-hydrolase(decyclizing), EC 3.5.4.9, 6.3.4.3
   H2O + 5-10-Methenyltetrahydrofolate <-> H+ + 10-Formyltetrahydrofolate  (cytosol)

4. 10-Formyltetrahydrofolate:L-methionyl-tRNA N-formyltransferase, EC 2.1.2.9
   10-Formyltetrahydrofolate + L-Methionyl-tRNA -> H+ + Tetrahydrofolate + N-Formylmethionyl-tRNA  (cytosol)

5. dihydrofolate reductase, EC 1.5.1.3
   2 NADP + Tetrahydrofolate -> 2 NADPH + 2 H+ + Folate  (cytosol)

6. 5,6,7,8-Tetrahydrofolate:NAD+ oxidoreductase, EC 1.5.1.3
   2 NAD + Tetrahydrofolate <-> 2 NADH + 2 H+ + Folate  (cytosol)

7. 5,6,7,8-Tetrahydrofolate:NADP+ oxidoreductase, EC 1.5.1.3
   NADPH + H+ + Dihydrofolate -> NADP + Tetrahydrofolate  (cytosol)

8. 5,10-methylenetetrahydrofolate:NADP+ oxidoreductase, EC 1.5.1.5
   NADP + 5-10-Methylenetetrahydrofolate <-> NADPH + 5-10-Methenyltetrahydrofolate  (cytosol)

9. S-Aminomethyldihydrolipoylprotein:(6S)-tetrahydrofolate, EC 2.1.2.10
   H2O + 5-10-Methenyltetrahydrofolate <-> H+ + 5-Formyltetrahydrofolate  (cytosol)

10. 5-Formyltetrahydrofolate cyclo-ligase (ADP-forming), EC 6.3.3.2
   ATP + 5-Formyltetrahydrofolate -> ADP + Phosphate + 5-10-Methenyltetrahydrofolate  (cytosol)

11. rxn03005, EC 2.1.2.2
   H2O + 5-10-Methenyltetrahydrofolate + GAR -> 2 H+ + Tetrahydrofolate + N-Formyl-GAR  (cytosol)

12. Dihydrofolate:NAD+ oxidoreductase, EC 1.5.1.3
   NAD + Dihydrofolate -> NADH + H+ + Folate  (cytosol)

13. Dihydrofolate:NADP+ oxidoreductase, EC 1.5.1.3
   NADP + Dihydrofolate -> NADPH + H+ + Folate  (cytosol)

14. 5-methyltetrahydrofolate:NAD+ oxidoreductase, EC 1.5.1.20
   NADH + H+ + 5-10-Methylenetetrahydrofolate -> NAD + 5-Methyltetrahydrofolate  (cytosol)